Subunit: ZC3H18
Organism: Homo sapiens

Predicted complexes listed under this subunit:
1. ZC3H18, CLK4 [hu.MAP3]
2. ZC3H18, ZNF786, CLK4, TOPORS [hu.MAP3]